A pathway in Gallus gallus.

How the pathway is wired (the order is not curated; it follows the arrows of the diagram):
1. Cu⁺ -- Cu⁺ (with SLC11A2)
2. XAF1 inhibits BIRC8
3. BIRC8 inhibits COMMD1
4. BIRC8 inhibits CASP3
5. COMMD1 leads to ATP7A [golgi apparatus]
6. ATP7B [vesicle] leads to Cu⁺ (dashed line)
7. Cu⁺ -- Cu⁺ (with Metalloreductase (SLC31A1))
8. Cu⁺ -- CCS
9. Cu⁺ -- COX17
10. Cu⁺ -- ATOX1
11. CCS leads to SOD1
12. COX17 leads to COX17 (dashed line)
13. COX17 leads to COX11 [mitochondria]
14. ATOX1 leads to ATP7A [golgi apparatus]
15. ATOX1 leads to ATOX1 [nucleus]
16. Cu⁺ [vesicle] leads to nucleus
17. vesicle -- vesicle
18. Cu⁺ [vesicle] -- Cu⁺ (with SLC31A2)
19. vesicle leads to Cu⁺ (dashed line)
20. PIK3CA leads to AKT1 (inhibited by PTEN)
21. AKT1 inhibits (FOXO1, FOXO3)
22. AKT1 inhibits GSK3B
23. AKT1 leads to MDM2
24. GSK3B leads to MAPT [golgi apparatus]
25. GSK3B leads to APC [golgi apparatus]
26. GSK3B inhibits CCND1 [nucleus]
27. GSK3B inhibits MDM2
28. MDM2 inhibits TP53

Also drawn, without a connecting line: (STEAP2, STEAP1, STEAP3, STEAP4); (STEAP4, STEAP3); (MT4, MT1JP, MT1L, MT3); (MTF2, MTF1, JUN); (ADAM9, ADAM10, ADAM17); Cu²⁺; ATP7B [golgi apparatus]; SLC31A1; SP1 [nucleus]; CPHL1P [vesicle]; SOD3 [vesicle]; ATP7A; BACE1; APP

Members (44): MTF2, STEAP2, APP, STEAP1, SP1, STEAP4, ADAM9, ADAM10, ADAM17, STEAP3, FOXO1, CCS, SLC31A1, COMMD1, SLC31A2, MT4, MT3, PRNP, ATP7B, XAF1, ATOX1, MDM2, TP53, PIK3CA, MTF1, ATP7A, CASP3, CCND1, JUN, AKT1, SOD3, BACE1, COX11, COX17, BIRC8, FOXO3, SOD1, PTEN, GSK3B, SLC11A2, SCO1, SCO2, MAPT, APC

Compounds: Cu⁺ (CHEBI:49552), Cu²⁺ (CHEBI:29036)

This is the pathway: Copper homeostasis
Gallus gallus pathway, WikiPathways WP3286
This pathway was inferred from Homo sapiens pathway WP3286.gpml (WP3286_r140415) with a 85.0% conversion rate.
Classified as: copper homeostasis pathway

Copper is a redox-active transition metal and an essential trace element for life. It is a catalytic cofactor for numerous enzymes involved in critical biological processes (e.g. detoxification by oxygen free radicals, angiogenesis, pigmentation, peptide hormone production, etc.). However, "free" copper is harmful for cells because it can generate ROS that leads to cellular damage. Thus, all organisms and cells maintain a tight control of its uptake, trafficking and export. This process is rather intricate and requires an interplay between numerous biomolecules (e.g. proteins, metabolites) that act as copper ions importers (CTR1, CTR2, DMT1, Prp, APP), chaperones (CCS, ATOX1, COX17, COMMD1) and exporters (ATP7A, ATP7B). Copper ions and Cu-independent stimuli (hormone, oxygen, phosphorylation and ubiquination) seem to affect localization and expression of Cu-transporters and chaperones. Potential targets of copper ions seem to be crucial signaling pathways, such as PI3K/Akt, in which copper induces insulin-like effects. Copper dyshomeostasis could be implicated in cancer and a number of neurodegenerative diseases, including Alzheimer's disease, Parkinson's disease, prion disease and ALS.

Proteins on this pathway have targeted assays available via the CPTAC Assay Portal.

Diagram labels: Legend; Apical side; MTs; STEAP; Basolateral side
References:
- Nevitt T et al. (2012) Charting the travels of copper in eukaryotes from yeast to mammals. Biochim Biophys Acta. PMID 22387373
- Kim BE et al. (2008) Mechanisms for copper acquisition, distribution and regulation. Nat Chem Biol. PMID 18277979
- Song IS et al. (2008) Transcription factor Sp1 plays an important role in the regulation of copper homeostasis in mammalian cells. Mol Pharmacol. PMID 18483225
- Lutsenko S (2010) Human copper homeostasis: a network of interconnected pathways. Curr Opin Chem Biol. PMID 20117961
- Ba LA et al. (2009) Metal trafficking: from maintaining the metal homeostasis to future drug design. Metallomics. PMID 21305127
- Mufti AR et al. (2007) XIAP: cell death regulation meets copper homeostasis. Arch Biochem Biophys. PMID 17382285